Cell cycle organisation > mitosis and meiosis > meiotic recombination > meiotic crossover > RTR Holliday junction dissolution complex > non-catalytic accessory component RMI2
Calamus simplicifolius, MapMan bin assignment (PLAZA 5.0)

Identifier: 13.3.5.5.3.4
Parent bin: Cell cycle organisation > mitosis and meiosis > meiotic recombination > meiotic crossover > RTR Holliday junction dissolution complex

Genes assigned to this bin (1):
- CALSI_Maker00036076
